Guanine degradation in Puccinia striiformis f. sp. tritici PST-78

Class: Purine metabolism. Proteins placed by automatic annotation (unreviewed entries).

Other members. Genes: PSTG_12887 (A0A0L0V468)
